Central Metabolism in Levilinea saccharolytica KIBI 1
Subsystem of EMBL GEMs Levilinea saccharolytica KIBI 1, a genome-scale metabolic model of Levilinea saccharolytica KIBI 1. It holds 4 reactions and 5 genes.
The model file names no subsystems; reactions are grouped by the subsystem or pathway that their identifiers have in BiGG, VMH, KEGG or MetaCyc, so a group may be only a fragment of its pathway.

- Butanoyl-CoA ⇌ Isobutyryl-CoA in the cytosol. Isobutyryl-CoA mutase (EC 5.4.99.13), encoded by WP_062418299.1 and WP_062419909.1.
- Myo-Inositol + NAD+ → H+ + NADH + 2-Inosose in the cytosol. Inositol 2-dehydrogenase (EC 1.1.1.18), encoded by WP_062418396.1.
- CoA + Pyruvate + Ferredoxin (oxidized form 4:2) → Acetyl-CoA + CO2 + H+ + Ferredoxin (reduced form 4:2) in the cytosol. Pyruvate synthase, encoded by WP_062416972.1.
- ATP + Phosphate + Pyruvate → AMP + H+ + Phosphoenolpyruvate + Diphosphate in the cytosol. Pyruvate,phosphate dikinase. (EC 2.7.9.1), encoded by WP_075071315.1.

Genes: WP_062418299.1, WP_062419909.1, WP_062418396.1, WP_062416972.1, WP_075071315.1